Redox homeostasis > glutathione-based redox regulation > glutathione degradation > gamma-glutamyl cyclotransferase
Capsicum annuum, MapMan bin assignment (PLAZA 5.0)

Identifier: 10.3.2.1
Parent bin: Redox homeostasis > glutathione-based redox regulation > glutathione degradation

Genes assigned to this bin (3):
- CAN.G127.20
- CAN.G1364.6
- CAN.G947.14
